EMBL GEMs Pedobacter arcticus A12: Oxidative Phosphorylation
Organism: Pedobacter arcticus A12
9 reactions and 17 genes.
The model file names no subsystems; reactions are grouped by the subsystem or pathway that their identifiers have in BiGG, VMH, KEGG or MetaCyc, so a group may be only a fragment of its pathway.

- ATP [cytosol] + H2O [cytosol] + Calcium [extracellular space] -> ADP [cytosol] + Calcium [cytosol] + H+ [cytosol] + Phosphate [cytosol]. Calcium transport via ABC system (EC 3.6.3.8), encoded by WP_017258808.1.
- Ubiquinone-8 [cytosol] + D-Glucose [periplasm] + H2O [periplasm] -> Ubiquinol-8 [cytosol] + D-Gluconate [periplasm] + H+ [periplasm]. Glucose dehydrogenase (ubiquinone-8 as acceptor) (periplasm), encoded by WP_017259427.1.
- L-Lactate + Ubiquinone-8 -> Pyruvate + Ubiquinol-8 in the cytosol. L-Lactate dehydrogenase (ubiquinone) (EC 1.1.2.3), encoded by WP_017256942.1 or (WP_017256980.1 and WP_017257379.1 and WP_017258894.1).
- L-Lactate + Menaquinone 8 -> Menaquinol 8 + Pyruvate in the cytosol. L-Lactate dehydrogenase (menaquinone) (EC 1.1.2.3), encoded by WP_017256942.1 or (WP_017256980.1 and WP_017257379.1 and WP_017258894.1).
- H+ + NADH + Ubiquinone-8 -> NAD+ + Ubiquinol-8 in the cytosol. NADH dehydrogenase (ubiquinone-8 ), encoded by WP_017257504.1.
- H+ + NADPH + Ubiquinone-8 -> NADP+ + Ubiquinol-8 in the cytosol. NADPH Quinone Reductase (Ubiquinone-8), encoded by WP_017258967.1.
- 5 H+ + 3 NADH + Nitrite -> 2 H2O + 3 NAD+ + Ammonium in the cytosol. Nitrite Reductase (NADH) (EC 1.7.1.4), encoded by WP_017257632.1 and WP_017258225.1.
- H+ + NADPH + Ubiquinone -> NADP+ + Ubiquinol in the cytosol. QRr, encoded by WP_017258149.1.
- H+ + NADPH + Oxidized thioredoxin -> NADP+ + Reduced thioredoxin in the cytosol. Thioredoxin reductase (NADPH) (EC 1.8.1.9), encoded by WP_017257738.1 or WP_017258364.1 or WP_017259450.1 or WP_026063360.1 or (WP_017257738.1 and WP_017259700.1) or (WP_017257738.1 and WP_017259723.1).